ABC transporters - Nitratiruptor sp. SB155-2
KEGG pathway nis02010
Organism: Nitratiruptor sp. SB155-2 (Prokaryotes > Bacteria > Campylobacterota > Nitratiruptor)
Projected from a reference pathway through KEGG orthologs, so not all of it need apply to this organism.
Class: Environmental Information Processing > Membrane transport

Interactions and regulation (reference wiring, genes placed by orthology):
- Key: -> activation, -| inhibition, => induced expression, =| repressed expression, --- binding, -+- dissociation, ..> indirect effect, -/- lost interaction, ... state change.
- Orthophosphate is linked to the complex of pstB + pstA + pstC + pstS (relation type not given)
- Lipopolysaccharide is linked to the complex of NIS_1397 [wzt] + NIS_1381 [wzm] (relation type not given)
- Molybdate is linked to the complex of NIS_0018 [modC] + NIS_0019 [modB] + NIS_0020 [modA] (relation type not given)
- Lipoprotein is linked to NIS_0831 [lolC_E_F] (relation type not given)
- Lipopolysaccharide is linked to the complex of NIS_0851 [lptB] + NIS_0386 [lptG] + NIS_1107 [lptF] (relation type not given)
- Phospholipid is linked to the complex of NIS_1034 [mlaF] + NIS_1059 [mlaE] + NIS_1335 [mlaD] (relation type not given)
- Zinc cation is linked to the complex of NIS_0349 [znuC] + NIS_0348 [znuB] + NIS_0350 [znuA] (relation type not given)

Genes:
- NIS_0018: sulfate ABC transporter, ATP-binding protein [K02017; EC 7.3.2.5]
- NIS_0019: molybdate transport system permease protein [K02018]
- NIS_0020: molybdate transport system substrate-binding protein [K02020]
- pstB (NIS_0586): phosphate ABC transporter, ATP-binding protein [K02036; EC 7.3.2.1]
- pstC (NIS_0584): phosphate transport system permease protein [K02037]
- pstA (NIS_0585): phosphate transport system permease protein [K02038]
- pstS (NIS_0582): phosphate transport system substrate-binding protein [K02040]
- NIS_1034: phospholipid/cholesterol/gamma-HCH transport system ATP-binding protein [K02065]
- NIS_1059: phospholipid/cholesterol/gamma-HCH transport system permease protein [K02066]
- NIS_1335: phospholipid/cholesterol/gamma-HCH transport system substrate-binding protein [K02067]
- NIS_0851: ABC transporter, ATP-binding protein [K06861; EC 7.5.2.5]
- NIS_1107: lipopolysaccharide export system permease protein [K07091]
- NIS_1381: homopolymeric O-antigen transport system permease protein [K09690]
- NIS_1397: ABC transporter, ATP-binding protein [K09691; EC 7.5.2.14]
- NIS_0831: lipoprotein-releasing system permease protein [K09808]
- ftsX (NIS_0756): cell division transport system permease protein [K09811]
- ftsE (NIS_0755): cell division transport system ATP-binding protein [K09812]
- NIS_0350: zinc transport system substrate-binding protein [K09815]
- NIS_0348: zinc transport system permease protein [K09816]
- NIS_0349: Mn2+/Zn2+ ABC transporter, ATP-binding protein [K09817; EC 7.2.2.20]
- NIS_1102: multidrug ABC transporter, ATP-binding protein and permease [K11085; EC 7.5.2.6]
- NIS_0386: lipopolysaccharide export system permease protein [K11720]
- NIS_1403: ATP-binding cassette, subfamily C, type I secretion system permease/ATPase [K12536]
